Pancreatic cancer - Muntiacus reevesi (Reeves' muntjac)
KEGG pathway mree05212
Organism: Muntiacus reevesi (Reeves' muntjac) (Eukaryotes > Animals > Mammals > Artiodactyla)
Derived from the reference map by orthology, which does not show that the pathway is active here.
Class: Human Diseases > Cancer: specific types

Infiltrating ductal adenocarcinoma is the most common malignancy of the pancreas. When most investigators use the term 'pancreatic cancer' they are referring to pancreatic ductal adenocarcinoma (PDA). Normal duct epithelium progresses to infiltrating cancer through a series of histologically defined precursors (PanINs). The overexpression of HER-2/neu and activating point mutations in the K-ras gene occur early, inactivation of the p16 gene at an intermediate stage, and the inactivation of p53, SMAD4, and BRCA2 occur relatively late. Activated K-ras engages multiple effector pathways. Although EGF receptors are conventionally regarded as upstream activators of RAS proteins, they can also act as RAS signal transducers via RAS-induced autocrine activation of the EGFR family ligands. Moreover, PDA shows extensive genomic instability and aneuploidy. Telomere attrition and mutations in p53 and BRCA2 are likely to contribute to these phenotypes. Inactivation of the SMAD4 tumour suppressor gene leads to loss of the inhibitory influence of the transforming growth factor-beta signalling pathway.

Interactions and regulation (reference wiring, genes placed by orthology)
* KRAS activates PIK3CD group (PIK3CD, PIK3CB, PIK3CA, PIK3R1, PIK3R3, PIK3R2), BRAF/RAF1/ARAF and RALGDS.
* BRAF/RAF1/ARAF activates MAP2K1 by phosphorylation.
* MAP2K1 activates MAPK1/MAPK3 and MAPK10/MAPK9/MAPK8 by phosphorylation.
* RALGDS activates RALA/RALB.
* RALA/RALB activates RALBP1 and PLD2/PLD1.
* PLD2/PLD1 activates Phosphatidate.
* RALBP1 inhibits RAC1 group (RAC1, CDC42, RAC2, RAC3).
* Phosphatidylinositol-3,4,5-trisphosphate activates PIK3CD group, ARHGEF6 and AKT1/AKT2/AKT3.
* ARHGEF6 activates RAC1/RAC2/RAC3.
* RAC1/RAC2/RAC3 activates NFKB1/RELA.
* AKT1/AKT2/AKT3 activates CHUK/IKBKB/IKBKG by phosphorylation.
* AKT1/AKT2/AKT3 inhibits BAD and CASP9 by phosphorylation.
* BAD inhibits 136157257 [BCL2L1]/136164036 [BCL2L1].
* CHUK/IKBKB/IKBKG activates NFKB1/RELA.
* TGFA activates EGFR.
* EGFR binds ERBB2.
* EGF activates EGFR.
* The complex of ERBB2 + EGFR activates JAK1.
* The complex of ERBB2 + EGFR acts indirectly on PIK3CD group.
* PIK3CD group activates Phosphatidylinositol-3,4,5-trisphosphate.
* AKT1/AKT2/AKT3 activates 136157257 [BCL2L1]/136164036 [BCL2L1].
* AKT1/AKT2/AKT3 acts indirectly on NFKB1/RELA.
* AKT1/AKT2/AKT3 activates MTOR by phosphorylation.
* MTOR activates RPS6KB1/RPS6KB2.
* NFKB1/RELA induces expression of VEGFA.
* JAK1 activates STAT3 and STAT1 by phosphorylation.
* STAT1 induces expression of VEGFA.
* STAT3 induces expression of VEGFA.
* 136148669 [CDKN2A] dissociates from CDK4/CDK6 (missing interaction).
* CDK4/CDK6 binds CCND1.
* TP53 has lost its interaction with CDKN1A, GADD45A/GADD45B/GADD45G, BAX, BAK1, DDB2 and POLK.
* The complex of CDK4/CDK6 + CCND1 phosphorylates RB1.
* RB1 dissociates from E2F1/E2F2/E2F3.
* TGFB1/TGFB2/TGFB3 activates the complex of TGFBR1 + TGFBR2.
* The complex of TGFBR1 + TGFBR2 activates SMAD2/SMAD3 by phosphorylation.
* SMAD2/SMAD3 binds SMAD4.
* TGFBR1 binds TGFBR2.
* BRCA2 binds RAD51.

Genes
* PIK3CD (136168397): phosphatidylinositol-4,5-bisphosphate 3-kinase catalytic subunit alpha/beta/delta [K00922; EC 2.7.1.153]
* PIK3CB (136173277): phosphatidylinositol-4,5-bisphosphate 3-kinase catalytic subunit alpha/beta/delta [K00922; EC 2.7.1.153]
* PIK3CA (136173768): phosphatidylinositol-4,5-bisphosphate 3-kinase catalytic subunit alpha/beta/delta [K00922; EC 2.7.1.153]
* PLD2 (136149279): phospholipase D1/2 [K01115; EC 3.1.4.4]
* PLD1 (136173751): phospholipase D1/2 [K01115; EC 3.1.4.4]
* CDK4 (136167276): cyclin-dependent kinase 4 [K02089; EC 2.7.11.22]
* CDK6 (136170451): cyclin-dependent kinase 6 [K02091; EC 2.7.11.22]
* BAD (136169687): Bcl-2-antagonist of cell death [K02158]
* BAX (136158867): apoptosis regulator BAX [K02159]
* NFKB1 (136148014): nuclear factor NF-kappa-B p105 subunit [K02580]
* PIK3R1 (136146704): phosphoinositide-3-kinase regulatory subunit alpha/beta/delta [K02649]
* PIK3R3 (136152603): phosphoinositide-3-kinase regulatory subunit alpha/beta/delta [K02649]
* PIK3R2 (136155561): phosphoinositide-3-kinase regulatory subunit alpha/beta/delta [K02649]
* POLK (136172008): DNA polymerase kappa [K03511; EC 2.7.7.7]
* EGF (136147868): epidermal growth factor [K04357]
* EGFR (136166522): (RefSeq) epidermal growth factor receptor [K04361; EC 2.7.10.1]
* BRAF (136170752): B-Raf proto-oncogene serine/threonine-protein kinase [K04365; EC 2.7.11.1]
* RAF1 (136166927): RAF proto-oncogene serine/threonine-protein kinase [K04366; EC 2.7.11.1]
* MAP2K1 (136172493): mitogen-activated protein kinase kinase 1 [K04368; EC 2.7.12.2]
* MAPK1 (136145840): (RefSeq) mitogen-activated protein kinase 1 isoform X1 [K04371; EC 2.7.11.24]
* MAPK3 (136160648): (RefSeq) mitogen-activated protein kinase 3 [K04371; EC 2.7.11.24]
* TGFBR2 (136166538): TGF-beta receptor type-2 [K04388; EC 2.7.11.30]
* RAC1 (136160297): (RefSeq) ras-related C3 botulinum toxin substrate 1 isoform X1 [K04392]
* CDC42 (136164685): (RefSeq) cell division control protein 42 homolog [K04393]
* CASP9 (136168501): caspase 9 [K04399; EC 3.4.22.62]
* GADD45A (136163795): growth arrest and DNA-damage-inducible protein [K04402]
* GADD45B (136166980): growth arrest and DNA-damage-inducible protein [K04402]
* GADD45G (136176806): growth arrest and DNA-damage-inducible protein [K04402]
* MAPK10 (136152807): mitogen-activated protein kinase 8/9/10 (c-Jun N-terminal kinase) [K04440; EC 2.7.11.24]
* MAPK9 (136155485): mitogen-activated protein kinase 8/9/10 (c-Jun N-terminal kinase) [K04440; EC 2.7.11.24]
* MAPK8 (136159918): mitogen-activated protein kinase 8/9/10 (c-Jun N-terminal kinase) [K04440; EC 2.7.11.24]
* TP53 (136149830): tumor protein p53 [K04451]
* AKT1 (136147120): RAC serine/threonine-protein kinase [K04456; EC 2.7.11.1]
* AKT2 (136161334): RAC serine/threonine-protein kinase [K04456; EC 2.7.11.1]
* AKT3 (136168320): RAC serine/threonine-protein kinase [K04456; EC 2.7.11.1]
* CHUK (136160045): inhibitor of nuclear factor kappa-B kinase subunit alpha [K04467; EC 2.7.11.10]
* RAD51 (136171511): DNA repair protein RAD51 [K04482]
* SMAD2 (136166452): mothers against decapentaplegic homolog 2 [K04500]
* SMAD4 (136166473): mothers against decapentaplegic homolog 4 [K04501]
* CCND1 (136169829): G1/S-specific cyclin-D1 [K04503]
* 136157257: bcl-2-like protein 1 [K04570]
* 136164036: bcl-2-like protein 1 [K04570]
* TGFBR1 (136148701): TGF-beta receptor type-1 [K04674; EC 2.7.11.30]
* RPS6KB1 (136149127): ribosomal protein S6 kinase beta [K04688; EC 2.7.11.1]
* RPS6KB2 (136169799): ribosomal protein S6 kinase beta [K04688; EC 2.7.11.1]
* STAT3 (136150036): signal transducer and activator of transcription 3 [K04692]
* RELA (136169741): transcription factor p65 [K04735]
* ERBB2 (136148934): (RefSeq) receptor tyrosine-protein kinase erbB-2 [K05083; EC 2.7.10.1]
* VEGFA (136151172): vascular endothelial growth factor A [K05448]
* ARHGEF6 (136153270): Rho guanine nucleotide exchange factor 6 [K05729]
* RB1 (136144444): retinoblastoma-associated protein [K06618]
* E2F3 (136151638): transcription factor E2F3 [K06620]
* 136148669: cyclin-dependent kinase inhibitor 2A [K06621]
* CDKN1A (136151340): cyclin-dependent kinase inhibitor 1A [K06625]
* MTOR (136168380): serine/threonine-protein kinase mTOR [K07203; EC 2.7.11.1]
* IKBKB (136176458): inhibitor of nuclear factor kappa-B kinase subunit beta [K07209; EC 2.7.11.10]
* IKBKG (136154009): inhibitor of nuclear factor kappa-B kinase subunit gamma [K07210]
* KRAS (136171512): GTPase KRas [K07827]
* RALA (136170709): Ras-related protein Ral-A [K07834]
* RALB (136165248): Ras-related protein Ral-B [K07835]
* RAC2 (136159400): Ras-related C3 botulinum toxin substrate 2 [K07860]
* RAC3 (136150285): Ras-related C3 botulinum toxin substrate 3 [K07861]
* RALGDS (136163668): ral guanine nucleotide dissociation stimulator [K08732]
* RALBP1 (136166408): RalA-binding protein 1 [K08773]
* TGFA (136164483): transforming growth factor, alpha [K08774]
* BRCA2 (136144099): breast cancer 2 susceptibility protein [K08775]
* ARAF (136153244): A-Raf proto-oncogene serine/threonine-protein kinase [K08845; EC 2.7.11.1]
* E2F2 (136163089): transcription factor E2F2 [K09389]
* DDB2 (136174290): DNA damage-binding protein 2 [K10140]
* JAK1 (136150785): Janus kinase 1 [K11217; EC 2.7.10.2]
* STAT1 (136165051): signal transducer and activator of transcription 1 [K11220]
* TGFB1 (136161363): transforming growth factor beta-1 [K13375]
* TGFB2 (136169988): transforming growth factor beta-2 [K13376]
* TGFB3 (136171685): transforming growth factor beta-3 [K13377]
* BAK1 (136151675): Bcl-2 homologous antagonist/killer [K14021]
* E2F1 (136157979): transcription factor E2F1 [K17454]
* SMAD3 (136171434): mothers against decapentaplegic homolog 3 [K23605]
